Organism: Micromonas commoda
Source: MapMan bin assignment (PLAZA 5.0)

Genes assigned to this bin (3):
- MCO04G482
- MCO05G262
- MCO09G670

MapMan bin: RNA processing > ribonuclease activities > endoribonuclease (RNase Z)
Identifier: 16.6.1
Parent bin: RNA processing > ribonuclease activities
